A KEGG organism pathway
Organism: Paracoccus aminophilus (Prokaryotes > Bacteria > Alphaproteobacteria > Paracoccus)
Projected from a reference pathway through KEGG orthologs, so not all of it need apply to this organism.

Genes
* JCM7686_0388: putative (di)nucleoside polyphosphate hydrolase [K08311; EC 3.6.1.-]
* JCM7686_2822: ribonuclease E [K08300; EC 3.1.26.12]
* JCM7686_1636: phosphopyruvate hydratase [K01689; EC 4.2.1.11]
* JCM7686_3323: polyribonucleotide nucleotidyltransferase [K00962; EC 2.7.7.8]
* JCM7686_2133: ATP-dependent RNA helicase RhlE [K11927; EC 5.6.2.7]
* JCM7686_0644: ribonuclease R [K12573; EC 3.1.13.1]
* JCM7686_1921: DEAD/DEAH box helicase [K05592; EC 5.6.2.7]
* JCM7686_0328: ATP-dependent DNA helicase RecQ [K03654; EC 5.6.2.4]
* JCM7686_0067: transcription termination factor Rho [K03628]
* JCM7686_2490: metallo-beta-lactamase [K12574; EC 3.1.-.-]
* JCM7686_3036: molecular chaperone DnaK [K04043]
* JCM7686_1936: molecular chaperone GroEL [K04077; EC 5.6.1.7]
* JCM7686_pAMI4p204: chaperonin GroEL [K04077; EC 5.6.1.7]
* JCM7686_0582: RNA chaperone Hfq [K03666]
* JCM7686_2092: polyphosphate kinase [K00937; EC 2.7.4.1]
* JCM7686_0676: hypothetical protein [K22468; EC 2.7.4.34]
* JCM7686_2346: hypothetical protein [K22468; EC 2.7.4.34]
* JCM7686_2979: polyA polymerase [K00970; EC 2.7.7.19]

This pathway is RNA degradation - Paracoccus aminophilus.
KEGG pathway pami03018
Class: Genetic Information Processing > Folding, sorting and degradation
